Siroheme biosynthesis in Acinetobacter dispersus

Class: Porphyrin-containing compound metabolism. Proteins placed by automatic annotation (unreviewed entries).

Sub-pathway: precorrin-2 from uroporphyrinogen III
Step 1 of 1: uroporphyrinogen-III C-methyltransferase (EC 2.1.1.107); sirohydrochlorin ferrochelatase (EC 4.99.1.4); precorrin-2 dehydrogenase (EC 1.3.1.76). Genes: cysG (F904_03610, N9L0M9)
  uroporphyrinogen III + 2 S-adenosyl-L-methionine = precorrin-2 + 2 S-adenosyl-L-homocysteine + H(+) [RHEA:32459]
  siroheme + 2 H(+) = sirohydrochlorin + Fe(2+) [RHEA:24360]
  precorrin-2 + NAD(+) = sirohydrochlorin + NADH + 2 H(+) [RHEA:15613]
